L-histidine degradation into L-glutamate in Paracoccus alkanivorans

Class: Amino-acid degradation. Proteins placed by automatic annotation (unreviewed entries).

Sub-pathway: N-formimidoyl-L-glutamate from L-histidine
Step 1 of 3: histidine ammonia-lyase (EC 4.3.1.3). Genes: hutH (C9E81_16495, A0A3M0MC72)
  L-histidine = trans-urocanate + NH4(+) [RHEA:21232]
Step 2 of 3: urocanate hydratase (EC 4.2.1.49). Genes: hutU (C9E81_16505, A0A3M0M830)
  4-imidazolone-5-propanoate = trans-urocanate + H2O [RHEA:13101]
Step 3 of 3: imidazolonepropionase (EC 3.5.2.7). Genes: hutI (C9E81_16490, A0A3M0M9I2)
  4-imidazolone-5-propanoate + H2O = N-formimidoyl-L-glutamate [RHEA:23660]
